# RNA processing > pre-mRNA splicing > U6-associated LSm accessory ribonucleoprotein complex > component LSm2

Organism: Zoysia japonica ssp. nagirizaki
Source: MapMan bin assignment (PLAZA 5.0)

Genes assigned to this bin (2):
- Zjn_sc00063.1.g02020.1.sm.mkhc
- Zjn_sc00071.1.g02250.1.am.mkhc

Identifier: 16.2.3.2
Parent bin: RNA processing > pre-mRNA splicing > U6-associated LSm accessory ribonucleoprotein complex
